A KEGG organism pathway
Organism: Porphyromonas cangingivalis (Prokaryotes > Bacteria > Bacteroidota > Porphyromonas)
Genes are placed on KEGG's reference pathway by orthology. The organism may not use every step.

[Interactions and regulation (reference wiring, genes placed by orthology)]
* Orthophosphate is linked to phoR/srrB (relation type not given).

[Genes]
* phoR (NCTC12856_00803): Alkaline phosphatase synthesis sensor protein phoR [K07636; EC 2.7.13.3]
* srrB (NCTC12856_02088): Sensor protein srrB [K07636; EC 2.7.13.3]
* phoA_1 (NCTC12856_00764): Alkaline phosphatase 4 precursor [K01077; EC 3.1.3.1]
* pstS (NCTC12856_00797): Phosphate-binding protein pstS precursor [K02040]
* degQ (NCTC12856_00893): Periplasmic pH-dependent serine endoprotease DegQ precursor [K04771; EC 3.4.21.107]
* dnaA (NCTC12856_00001): Chromosomal replication initiator protein DnaA [K02313]
* ddpX (NCTC12856_00777): D-alanyl-D-alanine dipeptidase [K08641; EC 3.4.13.22]
* NCTC12856_01921: Uncharacterized vancomycin resistance protein [K18346]
* ctfA (NCTC12856_01001): Butyrate--acetoacetate CoA-transferase subunit A [K01034; EC 2.8.3.8, 2.8.3.9]
* ctfB (NCTC12856_01010): Butyrate--acetoacetate CoA-transferase subunit B [K01035; EC 2.8.3.8, 2.8.3.9]
* thlA (NCTC12856_01011): Acetyl-CoA acetyltransferase [K00626; EC 2.3.1.9]
* NCTC12856_01575: RNA polymerase factor sigma-54 [K03092]
* cydA (NCTC12856_01791): Cytochrome d ubiquinol oxidase subunit 1 [K00425; EC 7.1.1.7]
* cydB (NCTC12856_01790): Cytochrome d ubiquinol oxidase subunit 2 [K00426; EC 7.1.1.7]
* ttgC (NCTC12856_00013): Probable efflux pump outer membrane protein ttgC precursor [K12340]
* oprM (NCTC12856_00444): Outer membrane protein oprM precursor [K12340]
* NCTC12856_00918: type I secretion outer membrane protein, TolC family [K12340]
* NCTC12856_01018: outer membrane channel protein [K12340]
* tolC (NCTC12856_01994): Outer membrane protein tolC precursor [K12340]
* NCTC12856_02043: polysaccharide export protein Wza [K01991]
* yfkJ (NCTC12856_02078): Low molecular weight protein-tyrosine-phosphatase yfkJ [K25307; EC 3.1.3.48]
* ptk (NCTC12856_02044): Tyrosine-protein kinase ptk [K16692; EC 2.7.10.3]
* wecB (NCTC12856_02056): UDP-N-acetylglucosamine 2-epimerase [K01791; EC 5.1.3.14]
* ywqF_2 (NCTC12856_02047): UDP-glucose 6-dehydrogenase ywqF [K02472; EC 1.1.1.336]

Name of this pathway: Two-component system - Porphyromonas cangingivalis
KEGG pathway pcag02020
Class: Environmental Information Processing > Signal transduction

Two-component signal transduction systems enable bacteria to sense, respond, and adapt to changes in their environment or in their intracellular state. Each two-component system consists of a sensor protein-histidine kinase (HK) and a response regulator (RR). In the prototypical two-component pathway, the sensor HK phosphorylates its own conserved His residue in response to a signal(s) in the environment. Subsequently, the phosphoryl group of HK is transferred onto a specific Asp residue on the RR. The activated RR can then effect changes in cellular physiology, often by regulating gene expression. Two-component pathways thus often enable cells to sense and respond to stimuli by inducing changes in transcription.
